Menaquinone biosynthesis in Bizionia M204

Genome GCF_023205095.1 (Bacteroidota); 7 of 12 orthologous groups present.

- MenF, Isochorismate synthase (COG1169; EC 5.4.4.2): GMA17_RS05400 (WP_248399965.1, 378 aa)
- MenD, 2-succinyl-5-enolpyruvyl-6-hydroxy-3-cyclohexene-1-carboxylate synthase (COG1165; EC 2.2.1.9): GMA17_RS05395 (WP_248399963.1, 586 aa)
- MenH, 2-succinyl-6-hydroxy-2,4-cyclohexadiene-1-carboxylate synthase (COG0596; EC 4.2.99.20): GMA17_RS01225 (WP_248398227.1, 274 aa), GMA17_RS05000 (WP_248399791.1, 321 aa), GMA17_RS05985 (WP_248400130.1, 305 aa), GMA17_RS08660 (WP_248395209.1, 311 aa), GMA17_RS10515 (WP_248400644.1, 254 aa), GMA17_RS11840 (WP_248396436.1, 257 aa), GMA17_RS12290 (WP_248396607.1, 294 aa), GMA17_RS15240 (WP_248400703.1, 232 aa)
- MenE/FadK, O-succinylbenzoic acid-CoA ligase (COG0318; EC 6.2.1.26): GMA17_RS05335 (WP_248399943.1, 355 aa)
- MenB, 1,4-dihydroxy-2-naphthoyl-CoA synthase (COG0447; EC 4.1.3.36): GMA17_RS05375 (WP_066256461.1, 279 aa)
- FadM, 1,4-dihydroxy-2-naphthoyl-CoA hydrolase (COG0824; EC 3.1.2.28): GMA17_RS02360 (WP_248398714.1, 134 aa), GMA17_RS02630 (WP_248400607.1, 127 aa), GMA17_RS12240 (WP_248396587.1, 159 aa), GMA17_RS13985 (WP_248397217.1, 150 aa)
- MenA, 1,4-dihydroxy-2-naphthoate polyprenyltransferase (COG1575; EC 2.5.1.74): GMA17_RS05370 (WP_248399955.1, 300 aa)
Not found in this genome: MenC (COG1441), MqnA (COG1427), Add (COG1816), MtnN (COG0775), MqnD (COG2107)
